Organism: Pengzhenrongella frigida. Proteins placed by automatic annotation (unreviewed entries).

Sub-pathway: heme O from protoheme
Step 1 of 1: heme o synthase (EC 2.5.1.141). Genes: ctaB (EUA98_11420, A0A4Q5MYW0)
  heme b + (2E,6E)-farnesyl diphosphate + H2O = Fe(II)-heme o + diphosphate [RHEA:28070]

Pathway: heme O biosynthesis (porphyrin-containing compound metabolism) in Pengzhenrongella frigida.
